Organism: Roseibium album. Proteins placed by automatic annotation (unreviewed entries).

Member: L-rhamnose mutarotase (EC 5.1.3.32). Genes: rhaM_3 (LA5096_06004, A0A0M6ZJI4)
  alpha-L-rhamnose = beta-L-rhamnose [RHEA:25584]

Pathway: L-rhamnose metabolism (carbohydrate metabolism) in Roseibium album.
